Serine biosynthesis in Massilistercora timonensis Marseille-P3756

Genome GCF_900312975.1 (Clostridia); 2 of 4 orthologous groups present.

- SerA, Phosphoglycerate dehydrogenase (COG0111; EC 1.1.1.95): C9996_RS02045 (WP_106788548.1, 387 aa)
- SerC, Phosphoserine aminotransferase (COG1932; EC 2.6.1.52): C9996_RS02050 (WP_106790486.1, 360 aa)
Not found in this genome: SerB (COG0560), GlyA (COG0112)
